Enzyme classification > EC_1 oxidoreductases > EC_1.17 oxidoreductase acting on CH or CH2 group
Populus trichocarpa, MapMan bin assignment (PLAZA 5.0)

Identifier: 50.1.16
Parent bin: Enzyme classification > EC_1 oxidoreductases

Genes assigned to this bin (1):
- LOC7455972 (formate dehydrogenase, mitochondrial)
